Pathway: Histidine metabolism - Corallococcus exiguus
KEGG pathway cexi00340
Organism: Corallococcus exiguus (Prokaryotes > Bacteria > Myxococcota > Corallococcus)
The steps and any description are KEGG's general ones. This genome's genes are matched to them by orthology.
Class: Metabolism > Amino acid metabolism

## Histidine biosynthesis, PRPP => histidine (module M00026, complete in this genome)
1. 5-Phospho-alpha-D-ribose 1-diphosphate <=> 1-(5-Phospho-D-ribosyl)-ATP. 1-(5-Phospho-D-ribosyl)-ATP + Diphosphate <=> ATP + 5-Phospho-alpha-D-ribose 1-diphosphate (R01071, EC 2.4.2.17). Catalysed by ATP phosphoribosyltransferase: hisG (ACN6A2_36235).
2. 1-(5-Phospho-D-ribosyl)-ATP => Phosphoribosyl-AMP. 1-(5-Phospho-D-ribosyl)-ATP + H2O <=> Phosphoribosyl-AMP + Diphosphate (R04035, EC 3.6.1.31). Catalysed by phosphoribosyl-AMP cyclohydrolase / phosphoribosyl-ATP pyrophosphohydrolase: hisIE (ACN6A2_36275).
3. Phosphoribosyl-AMP => 5-(5-Phospho-D-ribosylaminoformimino)-1-(5-phosphoribosyl)-imidazole-4-carboxamide. Phosphoribosyl-AMP + H2O <=> 5-(5-Phospho-D-ribosylaminoformimino)-1-(5-phosphoribosyl)-imidazole-4-carboxamide (R04037, EC 3.5.4.19). Catalysed by phosphoribosyl-AMP cyclohydrolase / phosphoribosyl-ATP pyrophosphohydrolase: hisIE.
4. 5-(5-Phospho-D-ribosylaminoformimino)-1-(5-phosphoribosyl)-imidazole-4-carboxamide <=> N-(5'-Phospho-D-1'-ribulosylformimino)-5-amino-1-(5''-phospho-D-ribosyl)-4-imidazolecarboxamide (R04640, EC 5.3.1.16). Catalysed by phosphoribosylformimino-5-aminoimidazole carboxamide ribotide isomerase: ACN6A2_36255.
5. N-(5'-Phospho-D-1'-ribulosylformimino)-5-amino-1-(5''-phospho-D-ribosyl)-4-imidazolecarboxamide => D-erythro-1-(Imidazol-4-yl)glycerol 3-phosphate. N-(5'-Phospho-D-1'-ribulosylformimino)-5-amino-1-(5''-phospho-D-ribosyl)-4-imidazolecarboxamide + L-Glutamine <=> D-erythro-1-(Imidazol-4-yl)glycerol 3-phosphate + 1-(5'-Phosphoribosyl)-5-amino-4-imidazolecarboxamide + L-Glutamate (R04558, EC 4.3.2.10). Catalysed by imidazole glycerol-phosphate synthase subunit HisF: hisF (ACN6A2_36265); imidazole glycerol-phosphate synthase subunit HisH: hisH (ACN6A2_36250).
6. D-erythro-1-(Imidazol-4-yl)glycerol 3-phosphate => 3-(Imidazol-4-yl)-2-oxopropyl phosphate. D-erythro-1-(Imidazol-4-yl)glycerol 3-phosphate <=> 3-(Imidazol-4-yl)-2-oxopropyl phosphate + H2O (R03457, EC 4.2.1.19). Catalysed by imidazoleglycerol-phosphate dehydratase: ACN6A2_36260.
7. 3-(Imidazol-4-yl)-2-oxopropyl phosphate <=> L-Histidinol phosphate. L-Histidinol phosphate + 2-Oxoglutarate <=> 3-(Imidazol-4-yl)-2-oxopropyl phosphate + L-Glutamate (R03243, EC 2.6.1.9). Catalysed by histidinol-phosphate aminotransferase: ACN6A2_36245, hisC (ACN6A2_37200).
8. L-Histidinol phosphate => L-Histidinol. L-Histidinol phosphate + H2O <=> L-Histidinol + Orthophosphate (R03013, EC 3.1.3.15). Catalysed by histidinol-phosphatase: hisN (ACN6A2_36270).
9. L-Histidinol => L-Histidinal. L-Histidinol + NAD+ <=> L-Histidinal + NADH + H+ (R03012, EC 1.1.1.23). Catalysed by histidinol dehydrogenase: hisD (ACN6A2_36240).
10. L-Histidinal => L-Histidine. L-Histidinal + H2O + NAD+ <=> L-Histidine + NADH + H+ (R01163, EC 1.1.1.23). Catalysed by histidinol dehydrogenase: hisD.

## Histidine degradation, histidine => N-formiminoglutamate => glutamate (module M00045, partly present)
1. L-Histidine => Urocanate. L-Histidine <=> Urocanate + Ammonia (R01168, EC 4.3.1.3). Catalysed by histidine ammonia-lyase: ACN6A2_29175, hutH (ACN6A2_40820).
2. Urocanate => 4-Imidazolone-5-propanoate. 4-Imidazolone-5-propanoate <=> Urocanate + H2O (R02914, EC 4.2.1.49). Catalysed by urocanate hydratase: hutU (ACN6A2_35305).
3. 4-Imidazolone-5-propanoate => N-Formimino-L-glutamate. 4-Imidazolone-5-propanoate + H2O <=> N-Formimino-L-glutamate (R02288, EC 3.5.2.7). Catalysed by imidazolonepropionase: hutI (ACN6A2_35295).
4. N-Formimino-L-glutamate => N-Formyl-L-glutamate. Reaction R02286. No gene is listed for this step.
5. N-Formyl-L-glutamate => L-Glutamate. Reaction R00525. No gene is listed for this step.

## Ergothioneine biosynthesis, bacteria, histidine => ergothioneine (module M01062, partly present)
1. L-Glutamate + L-Cysteine => gamma-L-Glutamyl-L-cysteine. ATP + L-Glutamate + L-Cysteine <=> ADP + Orthophosphate + gamma-L-Glutamyl-L-cysteine (R00894, EC 6.3.2.2). Catalysed by glutamate---cysteine ligase: ACN6A2_26555.
2. New starting compound: L-Histidine => Hercynine. L-Histidine + 3 S-Adenosyl-L-methionine + H+ <=> Hercynine + 3 S-Adenosyl-L-homocysteine (R01169, EC 2.1.1.44). Catalysed by L-histidine Nalpha-methyltransferase: egtD (ACN6A2_17710).
3. gamma-L-Glutamyl-L-cysteine + Hercynine => gamma-L-Glutamyl-S-(hercyn-2-yl)-L-cysteine S-oxide. Hercynine + gamma-L-Glutamyl-L-cysteine + Oxygen <=> gamma-L-Glutamyl-S-(hercyn-2-yl)-L-cysteine S-oxide + H2O (R11013, EC 1.14.99.50). Catalysed by gamma-glutamyl hercynylcysteine S-oxide synthase: egtB (ACN6A2_17715).
4. gamma-L-Glutamyl-S-(hercyn-2-yl)-L-cysteine S-oxide => S-(Hercyn-2-yl)-L-cysteine S-oxide. Reaction R11021. No gene is listed for this step.
5. S-(Hercyn-2-yl)-L-cysteine S-oxide => Ergothioneine. Reaction R11023. No gene is listed for this step.

## Further reactions
Imidazole-4-acetaldehyde => Imidazole-4-acetate. Imidazole-4-acetaldehyde + NAD+ + H2O <=> Imidazole-4-acetate + NADH + H+ (R04065, EC 1.2.1.3). Catalysed by aldehyde dehydrogenase (NAD+): ACN6A2_06210, ACN6A2_14555, ACN6A2_14560, ACN6A2_27610.
N-Methylhistamine => Methylimidazole acetaldehyde. N-Methylhistamine + H2O + Oxygen <=> Methylimidazole acetaldehyde + Ammonia + Hydrogen peroxide (R04674, EC 1.4.3.4). Catalysed by monoamine oxidase: ACN6A2_13475.

## Modules complete in this genome
Histidine biosynthesis, PRPP => histidine (M00026)
